Organism: Salvia bowleyana
Source: MapMan bin assignment (PLAZA 5.0)

Thiouridylase (1):
SalBow5G0100

MapMan bin: RNA processing > organelle machinery > RNA modification > tRNA modification > MnmA pathway
Identifier: 16.11.3.1.1
Parent bin: RNA processing > organelle machinery > RNA modification > tRNA modification
Child terms with annotated genes: RNA processing > organelle machinery > RNA modification > tRNA modification > MnmA pathway > tRNA thiouridylase (1)
